Pathway: Riboflavin metabolism - Pectobacterium colocasium
KEGG pathway pcoa00740
Organism: Pectobacterium colocasium (Prokaryotes > Bacteria > Enterobacteria > Pectobacterium)
Genes are placed on KEGG's reference pathway by orthology. The organism may not use every step.
Only part of this genome's gene assignments is listed here.
Class: Metabolism > Metabolism of cofactors and vitamins

Reactions
GTP => 2,5-Diamino-6-(5-phospho-D-ribosylamino)pyrimidin-4(3H)-one. GTP + 4 H2O <=> Formate + 2,5-Diamino-6-(5-phospho-D-ribosylamino)pyrimidin-4(3H)-one + 2 Orthophosphate (R00425, EC 3.5.4.25). Catalysed by GTP cyclohydrolase II: ribA (PJ912_01820).
D-Ribulose 5-phosphate => L-3,4-Dihydroxybutan-2-one 4-phosphate. D-Ribulose 5-phosphate <=> L-3,4-Dihydroxybutan-2-one 4-phosphate + Formate (R07281, EC 4.1.99.12). Catalysed by 3,4-dihydroxy 2-butanone 4-phosphate synthase: ribB (PJ912_18445).
5-Amino-6-(1-D-ribitylamino)uracil + L-3,4-Dihydroxybutan-2-one 4-phosphate => 6,7-Dimethyl-8-(D-ribityl)lumazine. 5-Amino-6-(1-D-ribitylamino)uracil + L-3,4-Dihydroxybutan-2-one 4-phosphate <=> 6,7-Dimethyl-8-(D-ribityl)lumazine + 2 H2O + Orthophosphate (R04457, EC 2.5.1.78). Catalysed by 6,7-dimethyl-8-ribityllumazine synthase: ribE (PJ912_19820).
Dimethylallyl diphosphate => Dimethylallyl phosphate. Dimethylallyl diphosphate + H2O <=> Dimethylallyl phosphate + Orthophosphate (R12896, EC 3.6.1.-). Catalysed by ADP-ribose diphosphatase: nudF (PJ912_14865).
